Solute transport > primary active transport > P-type ATPase superfamily > P4 family
Panicum hallii, MapMan bin assignment (PLAZA 5.0)

Identifier: 24.1.2.4
Parent bin: Solute transport > primary active transport > P-type ATPase superfamily
Child terms with annotated genes: Solute transport > primary active transport > P-type ATPase superfamily > P4 family > phospholipid flippase complex (17)

Solute transport > primary active transport > P-type ATPase superfamily > P4 family > phospholipid flippase complex (17):
- Pahal.4G053100
- Pahal.9G476400
- Pahal.9G252900
- Pahal.2G430900
- Pahal.9G628600
- Pahal.4G247400
- Pahal.3G204000
- Pahal.5G410800
- Pahal.2G367100
- Pahal.9G481300
- Pahal.1G053600
- Pahal.3G149900
- Pahal.2G367000
- Pahal.9G061100
- Pahal.6G178100
- Pahal.7G112100
- Pahal.4G108200
